Organism: Linnemannia elongata AG-77. Proteins placed by automatic annotation (unreviewed entries).

Sub-pathway: CDP-diacylglycerol from sn-glycerol 3-phosphate
Step 3 of 3: phosphatidate cytidylyltransferase (EC 2.7.7.41). Genes: K457DRAFT_159663 (A0A197JCW9), K457DRAFT_146985 (A0A197JH61)
  a 1,2-diacyl-sn-glycero-3-phosphate + CTP + H(+) = a CDP-1,2-diacyl-sn-glycerol + diphosphate [RHEA:16229]

Not placed at a step:
Other members. Genes: K457DRAFT_1192227 (A0A197K4C4), K457DRAFT_1801117 (A0A197K5R2)

Pathway: CDP-diacylglycerol biosynthesis (phospholipid metabolism) in Linnemannia elongata AG-77.
